One subsystem of EMBL GEMs Steroidobacter denitrificans DSM 18526, a genome-scale metabolic model of Steroidobacter denitrificans DSM 18526: 3 reactions and 1 gene.
The model file names no subsystems; reactions are grouped by the subsystem or pathway that their identifiers have in BiGG, VMH, KEGG or MetaCyc, so a group may be only a fragment of its pathway.

reaction | equation | compartment | EC | gene rule | PMID
AICART2 | 5-Amino-1-(5-Phospho-D-ribosyl)imidazole-4-carboxamide + ATP + Formate → ADP + 5-Formamido-1-(5-phospho-D-ribosyl)imidazole-4-carboxamide + Phosphate | cytosol | 6.3.4.23 | - | -
Deoxyadenosine kinase | ATP + Deoxyadenosine → ADP + DAMP + H+ | cytosol | 2.7.1.76 | - | -
Deoxyguanosine kinase | ATP + Deoxyguanosine → ADP + DGMP + H+ | cytosol | 2.7.1.113, 2.7.1.145, 2.7.1.74 | WP_066919011.1 | -

Subsystem: Purine metabolism